Carbohydrate-active enzymes of one genome, by CAZy family (locus or protein name [GenBank protein]).
Glycoside Hydrolases (GH) in 32 proteins; GlycosylTransferases (GT) in 43 proteins; Carbohydrate Esterases (CE) in 2 proteins; Carbohydrate-Binding Modules (CBM) in 8 proteins

GH1
  SALIVB_1741 (BglA) [CCB94001.1]
  SALIVB_1747 (AscB) [CCB94007.1]
  SALIVB_1091 (AbgA) [CCB93379.1]
GH2
  SALIVB_0721 (LacZ) [CCB93019.1]
GH8
  SALIVB_1156 (CmcAX) [CCB93441.1]
GH13
  SALIVB_1632 (AmyS) [CCB93894.1]
  SALIVB_0714 (DexB) [CCB93012.1]
  SALIVB_2021 (TreA) [CCB94270.1]
GH23
  SALIVB_0842 [CCB93136.1]
GH25
  SALIVB_1060 [CCB93349.1]
  SALIVB_1343 [CCB93622.1]
GH32
  SALIVB_1860 (ScrB) [CCB94117.1]
  SALIVB_0351 [CCB92666.1]
GH66
  SALIVB_0182 [CCB92499.1]
GH68
  SALIVB_0352 (FtF) [CCB92667.1]
GH70
  SALIVB_0642 (GtfD) [CCB92942.1]
  SALIVB_1227 [CCB93509.1]
  SALIVB_0661 [CCB92961.1]
  SALIVB_0686 (GtfB) [CCB92985.1]
  SALIVB_1225 [CCB93507.1]
  SALIVB_1228 [CCB93510.1]
GH73
  SALIVB_0896 (Mur1.2) [CCB93189.1]
  SALIVB_0146 (AcmC) [CCB92475.1]
  SALIVB_1591 (Mur1) [CCB93856.1]
  SALIVB_1124 [CCB93411.1]
GH77
  SALIVB_1046 (MalQ) [CCB93335.1]
GH87
  SALIVB_1324 [CCB93603.1]
GHnc
  SALIVB_2133 [CCB94377.1]
GT2
  SALIVB_0551 (RgpbC) [CCB92856.1]
  SALIVB_0543 [CCB92848.1]
  SALIVB_1103 [CCB93391.1]
  SALIVB_0538 (CsbB) [CCB92843.1]
  SALIVB_0542 [CCB92847.1]
  SALIVB_1101 [CCB93389.1]
  SALIVB_1157 (AgsT) [CCB93442.1]
  SALIVB_1229 [CCB93511.1]
  SALIVB_0628 [CCB92928.1]
GT2+GT4
  SALIVB_0546 (RgpF) [CCB92851.1]
GT2+GT8
  SALIVB_0621 [CCB92921.1]
  SALIVB_1397 (fragment) [CCB93675.1]
GT4
  SALIVB_0409 [CCB92717.1]
  SALIVB_0550 (RgpaC) [CCB92855.1]
  SALIVB_1519 (Spt14) [CCB93790.1]
  SALIVB_0548 [CCB92853.1]
  SALIVB_1520 [CCB93791.1]
  SALIVB_0624 [CCB92924.1]
  SALIVB_1746 (fragment) [CCB94006.1]
GT5
  SALIVB_0599 (GlgA) [CCB92902.1]
GT8
  SALIVB_0410 [CCB92718.1]
  SALIVB_0623 [CCB92923.1]
  SALIVB_0627 [CCB92927.1]
  SALIVB_0630 [CCB92930.1]
  SALIVB_0622 (fragment) [CCB92922.1]
  SALIVB_0625 [CCB92925.1]
GT8+GT101
  SALIVB_0629 [CCB92929.1]
GT26
  SALIVB_1105 (TagA) [CCB93393.1]
GT28
  SALIVB_1301 (MurG) [CCB93580.1]
GT35
  SALIVB_0600 (GlgP) [CCB92903.1]
  SALIVB_1045 [CCB93334.1]
GT51
  SALIVB_0230 (Pbp2A) [CCB92545.1]
  SALIVB_2006 (Pbp1B) [CCB94255.1]
  SALIVB_0253 (Pbp1A) [CCB92568.1]
GT113
  SALIVB_0626 (YefG) [CCB92926.1]
GT119
  SALIVB_1603 [CCB93867.1]
  SALIVB_1224 (RodA) [CCB93506.1]
GTnc
  SALIVB_1102 [CCB93390.1]
  SALIVB_0545 (fragment) [CCB92850.1]
CE4
  SALIVB_1663 [CCB93924.1]
CE9
  SALIVB_1585 (ManD) [CCB93850.1]
CBM41+CBM41+CBM48+GH13
  SALIVB_1059 (PulA) [CCB93348.1]
CBM41+CBM48+GH13
  SALIVB_0595 (fragment) [CCB92898.1]
CBM48+GH13
  SALIVB_0596 (GlgB) [CCB92899.1]
CBM50
  SALIVB_1910 [CCB94163.1]
  SALIVB_2134 [CCB94378.1]
CBM66+GH32+CBM66
  SALIVB_0793 [CCB93088.1]

The entry described above is Streptococcus salivarius CCHSS3.